A KEGG organism pathway
Organism: Chroicocephalus ridibundus (black-headed gull) (Eukaryotes > Animals > Birds > other Neoaves)
The steps and any description are KEGG's general ones. This genome's genes are matched to them by orthology.
Only part of this genome's gene assignments is listed here.

## Reactions
beta-Carotene => Retinal. beta-Carotene + Oxygen <=> 2 Retinal (R00032, EC 1.13.11.63). Catalysed by beta-carotene 15,15'-dioxygenase: BCO1 (134515575).
Retinal => Retinoate. Retinal + NAD+ + H2O <=> Retinoate + NADH + H+ (R02123, EC 1.2.1.36). Catalysed by retinal dehydrogenase: ALDH1A1 (134508623), ALDH1A3 (134520756), ALDH1A2 (134520797).
Retinoate => all-trans-Retinoyl-beta-glucuronide. Retinoate + UDP-glucuronate <=> all-trans-Retinoyl-beta-glucuronide + UDP (R02902, EC 2.4.1.17). Catalysed by glucuronosyltransferase: 134518349.
Retinoate => all-trans-18-Hydroxyretinoic acid. Retinoate + [Reduced NADPH---hemoprotein reductase] + Oxygen <=> all-trans-18-Hydroxyretinoic acid + [Oxidized NADPH---hemoprotein reductase] + H2O (R08390, EC 1.14.14.-). Catalysed by cytochrome P450 family 26 subfamily A: 134517545; cytochrome P450 family 26 subfamily B: 134516730; cytochrome P450 family 26 subfamily C: 134517176.
Retinoate => all-trans-4-Hydroxyretinoic acid. Retinoate + [Reduced NADPH---hemoprotein reductase] + Oxygen <=> all-trans-4-Hydroxyretinoic acid + [Oxidized NADPH---hemoprotein reductase] + H2O (R08392, EC 1.14.14.-). Catalysed by cytochrome P450 family 26 subfamily A: 134517545; cytochrome P450 family 26 subfamily B: 134516730; cytochrome P450 family 26 subfamily C: 134517176.
11-cis-Retinal <=> 11-cis-Retinol. 11-cis-Retinol + NAD+ <=> 11-cis-Retinal + NADH + H+ (R03048, EC 1.1.1.315, 1.1.1.-). Catalysed by 11-cis-retinol dehydrogenase / 3alpha-hydroxysteroid dehydrogenase: RDH5 (134526833); retinol dehydrogenase 10: RDH10 (134512051).
11-cis-Retinol => 11-cis-Retinyl palmitate. Palmitoyl-CoA + 11-cis-Retinol <=> CoA + 11-cis-Retinyl palmitate (R08381, EC 2.3.1.76). Catalysed by diacylglycerol O-acyltransferase 1: DGAT1 (134512335).
11-cis-Retinol => 11-cis-Retinyl palmitate. Palmitoylphosphatidylcholine + 11-cis-Retinol <=> 11-cis-Retinyl palmitate + 2-Acyl-sn-glycero-3-phosphocholine (R08389, EC 2.3.1.135). Catalysed by phosphatidylcholine-retinol O-acyltransferase: LRAT (134516053).
11-cis-Retinal <=> 11-cis-Retinol. 11-cis-Retinol + NADP+ <=> 11-cis-Retinal + NADPH + H+ (R08380, EC 1.1.1.-). Catalysed by retinol dehydrogenase 10: RDH10.
9-cis-Retinol <=> 9-cis-Retinal. 9-cis-Retinol + NAD+ <=> 9-cis-Retinal + NADH + H+ (R08382, EC 1.1.1.315). Catalysed by 11-cis-retinol dehydrogenase / 3alpha-hydroxysteroid dehydrogenase: RDH5.
9-cis-Retinal => 9-cis-Retinoic acid. 9-cis-Retinal + NAD+ + H2O <=> 9-cis-Retinoic acid + NADH + H+ (R08385, EC 1.2.1.36). Catalysed by retinal dehydrogenase: ALDH1A1, ALDH1A3, ALDH1A2.
9-cis-Retinol <=> 9-cis-Retinal. 9-cis-Retinol + NADP+ <=> 9-cis-Retinal + NADPH + H+ (R08383, EC 1.1.1.-). Catalysed by retinol dehydrogenase 12: 134515684.
Retinol <=> Retinal. Retinol + NAD+ <=> Retinal + NADH + H+ (R02124, EC 1.1.1.1, 1.1.1.105). Catalysed by S-(hydroxymethyl)glutathione dehydrogenase / alcohol dehydrogenase: 134515878; all-trans-retinol dehydrogenase (NAD+): 134510772, SDR16C5 (134511999); dehydrogenase/reductase SDR family member 7C: DHRS7C (134523329).
Retinol => Retinyl ester. Acyl-CoA + Retinol <=> CoA + Retinyl ester (R02366, EC 2.3.1.76). Catalysed by diacylglycerol O-acyltransferase 1: DGAT1.
Retinyl ester => Retinol. Retinyl palmitate + H2O <=> Retinol + Hexadecanoic acid (R02368, EC 3.1.1.-). Catalysed by patatin-like phospholipase domain-containing protein 4: PNPLA4 (134518435).
Retinol <=> Retinyl palmitate. Palmitoyl-CoA + Retinol <=> CoA + Retinyl palmitate (R02367, EC 2.3.1.76). Catalysed by diacylglycerol O-acyltransferase 1: DGAT1.
Retinol => all-trans-13,14-Dihydroretinol. all-trans-13,14-Dihydroretinol + Acceptor <=> Retinol + Reduced acceptor (R07163, EC 1.3.99.23). Catalysed by all-trans-retinol 13,14-reductase: 134524612, RETSAT (134526555).
Retinol <=> Retinal. Retinol + NADP+ <=> Retinal + NADPH + H+ (R08379, EC 1.1.1.300, 1.1.1.-). Catalysed by short-chain dehydrogenase/reductase 3: DHRS3 (134523986); retinol dehydrogenase 8: RDH8 (134507943), 134524493; retinol dehydrogenase 10: RDH10; retinol dehydrogenase 12: 134515684.
Retinol => Retinyl ester. Phosphatidylcholine + Retinol <=> 2-Acyl-sn-glycero-3-phosphocholine + Retinyl ester (R08387, EC 2.3.1.135). Catalysed by phosphatidylcholine-retinol O-acyltransferase: LRAT.
Retinyl ester => 11-cis-Retinol. Retinyl ester + H2O <=> 11-cis-Retinol + Fatty acid (R08388, EC 3.1.1.64). Catalysed by retinoid isomerohydrolase / lutein isomerase: RPE65 (134519479).
Retinol => all-trans-3,4-Didehydroretinol. Retinol + 2 Reduced adrenal ferredoxin + 2 H+ + Oxygen <=> all-trans-3,4-Didehydroretinol + 2 Oxidized adrenal ferredoxin + 2 H2O (R11952, EC 1.14.19.53). Catalysed by all-trans-retinol 3,4-desaturase: 134518979.

This pathway is Retinol metabolism - Chroicocephalus ridibundus (black-headed gull).
KEGG pathway crid00830
Class: Metabolism > Metabolism of cofactors and vitamins
